Gut microbiome atlas model msp_0319: Histidine metabolism
Organism: unclassified Clostridiales 5 (metagenomic species pangenome msp_0319)
7 reactions.
The model file names no subsystems; reactions are grouped by the subsystem or pathway that their identifiers have in BiGG, VMH, KEGG or MetaCyc, so a group may be only a fragment of its pathway.

- ATP + PRPP → PPi + Phosphoribosyl-ATP in the cytosol. 1-(5-Phospho-D-ribosyl)-ATP:pyrophosphate phosphoribosyl-transferase (EC 2.4.2.17), no gene assigned.
- H2O + 4-Imidazolone-5-propanoate → N-Formimino-L-glutamate in the cytosol. 4-imidazolone-5-propanoate amidohydrolase (EC 3.5.2.7), no gene assigned.
- L-Glutamate + 5-Formiminotetrahydrofolate ⇌ Tetrahydrofolate + N-Formimino-L-glutamate in the cytosol. 5-Formiminotetrahydrofolate:L-glutamate N-formiminotransferase (EC 2.1.2.5), no gene assigned.
- H2O + L-histidinol-phosphate → Phosphate + H+ + L-Histidinol in the cytosol. L-Histidinol-phosphate phosphohydrolase (EC 3.1.3.15), no gene assigned.
- 2-Oxoglutarate + L-histidinol-phosphate ⇌ L-Glutamate + imidazole acetol-phosphate in the cytosol. 5-Amino-2-oxopentanoate:2-oxoglutarate aminotransferase (EC 2.6.1.9), no gene assigned.
- H2O + NAD + Imidazole acetaldehyde → NADH + 2 H+ + 4-Imidazoleacetate in the cytosol. Imidazole acetaldehyde:NAD+ oxidoreductase (EC 1.2.1.3), no gene assigned.
- L-Glutamine + phosphoribulosylformimino-AICAR-phosphate → L-Glutamate + H+ + D-erythro-imidazol-glycerol-phosphate + AICAR in the cytosol. Imidazole-glycerol-3-phosphate synthase (EC 2.4.2.-, 4.1.3.-, 4.3.2.10), no gene assigned.